Kievitone biosynthesis

Organism: Pinus taeda
Source: Plant Reactome R-PTA-1119569

Inferred computationally, by protein orthology, from the curated rice pathway; names of forms and residue numbers follow that pathway's proteins.

Part of: Secondary metabolism

Steps:

Reaction 1: 2'-hydroxygenistein+dimethylallyl-PP->2,3-dehydrokievitone+diphosphate
Equation: 2'-hydroxygenistein + DMAPP => 2,3-dehydrokievitone + PPi
Compartment: cytosol
Catalyst: Homologues of polyprenyl synthetase (LOC_OS01G50760.1) [plastid stroma], dimethylallyltranstransferase activity (EC 2.5.1.1)
Where:
  DMAPP = prenyl diphosphate
  Homologues of polyprenyl synthetase (LOC_OS01G50760.1) = any of PITA_000065844-RA, PITA_000088212-RA

Genes (2): PITA_000065844-RA, PITA_000088212-RA